DTTP biosynthesis in Phaeocystidibacter luteus

Class: Pyrimidine metabolism. Proteins placed by automatic annotation (unreviewed entries).

Member: thymidylate synthase (EC 2.1.1.45). Genes: thyA (F8C67_05355, A0A6N6RKZ0)
  dUMP + (6R)-5,10-methylene-5,6,7,8-tetrahydrofolate = 7,8-dihydrofolate + dTMP [RHEA:12104]
